Organism: Bacillus coahuilensis p1.1.43. Proteins placed by automatic annotation (unreviewed entries).

Member: pyridoxal 5'-phosphate synthase (glutamine hydrolyzing) (EC 4.3.3.6). Genes: pdxS (Q75_17350, A0A147K3S4)
  aldehydo-D-ribose 5-phosphate + D-glyceraldehyde 3-phosphate + L-glutamine = pyridoxal 5'-phosphate + L-glutamate + phosphate + 3 H2O + H(+) [RHEA:31507]
Member: pyridoxal 5'-phosphate synthase (glutamine hydrolyzing) (EC 4.3.3.6); glutaminase (EC 3.5.1.2). Genes: pdxT (Q75_17345, A0A147K3S7)
  aldehydo-D-ribose 5-phosphate + D-glyceraldehyde 3-phosphate + L-glutamine = pyridoxal 5'-phosphate + L-glutamate + phosphate + 3 H2O + H(+) [RHEA:31507]
  L-glutamine + H2O = L-glutamate + NH4(+) [RHEA:15889]

Pathway: pyridoxal 5'-phosphate biosynthesis (cofactor biosynthesis) in Bacillus coahuilensis p1.1.43.
